Argininosuccinic Aciduria (SMP0125766)

Organism: Homo sapiens
Category: Disease

Description:
Argininosuccinic Aciduria, (Argininosuccinase Deficiency, Argininosuccinate Lyase Deficiency, ASL Deficiency) is an autosomal recessive disorder caused by a mutation in the ASL gene which codes for argininosuccinate lyase. It results in accumulation of citrulline, arginosuccinic acid, L-arginine, and L-glutamic acid in plasma as well as ammonia in blood. Infants are lethargic and unwilling to eat. They may develop seizures, coma, and failure to thrive as toxic ammonia accumulates.

Proteins:
Neutral amino acid transporter B(0) (SLC1A5, Q15758); Neutral amino acid transporter A (SLC1A4, P43007); Sodium-coupled neutral amino acid transporter 1 (SLC38A1, Q9H2H9); Alanine aminotransferase 1 (GPT, P24298); Glutaminase liver isoform, mitochondrial (GLS2, Q9UI32); Glutamate dehydrogenase 1, mitochondrial (GLUD1, P00367); Carbamoyl-phosphate synthase [ammonia], mitochondrial (CPS1, P31327); Aspartate aminotransferase, mitochondrial (GOT2, P00505); Ornithine carbamoyltransferase, mitochondrial (OTC, P00480); Arginase-1 (ARG1, P05089); Argininosuccinate lyase (ASL, P04424); Argininosuccinate synthase (ASS1, P00966); Y+L amino acid transporter 1 (SLC7A7, Q9UM01); 4F2 cell-surface antigen heavy chain (SLC3A2, P08195); Mitochondrial ornithine transporter 1 (SLC25A15, Q9Y619); Calcium-binding mitochondrial carrier protein Aralar1 (SLC25A12, O75746)

Compounds and other labels in the diagram:
Adenosine diphosphate; Adenosine monophosphate; Adenosine triphosphate; Ammonia; Argininosuccinic acid; Aspartate; Calcium; Carbamoyl phosphate; Carbon dioxide; Citric acid; Citrulline; D-Arginine; D-Ornithine; Fumaric acid; Gluconeogenesis; L-Alanine; L-Arginine; L-Aspartic acid; L-Glutamic acid; L-Glutamine; Manganese; NAD; NADH; Ornithine; Oxalacetic acid; Oxoglutaric acid; Phosphate; Phosphoric acid; Pyridoxal 5'-phosphate; Pyrophosphate; Pyruvic acid; Water

Reactions among these elements:
1. 2 Adenosine triphosphate + Ammonia + Carbon dioxide + Water => 2 Adenosine diphosphate + Phosphoric acid + Carbamoyl phosphate; enzyme: Carbamoyl-phosphate synthase [ammonia], mitochondrial (CPS1)
2. 2 Adenosine triphosphate + Ammonia + Carbon dioxide + Water <= 2 Adenosine diphosphate + Carbamoyl phosphate + Phosphate; enzyme: Carbamoyl-phosphate synthase [ammonia], mitochondrial
3. L-Glutamine + Water => L-Glutamic acid + Ammonia; enzyme: Glutaminase liver isoform, mitochondrial (GLS2)
4. L-Glutamic acid + Water + NAD => Oxoglutaric acid + Ammonia + NADH; enzyme: Glutamate dehydrogenase 1, mitochondrial (GLUD1)
5. L-Alanine + Oxoglutaric acid <=> L-Glutamic acid + Pyruvic acid; enzyme: Alanine aminotransferase 1 (GPT)
6. L-Glutamic acid + NAD => NADH + Hydrogen Ion + Oxoglutaric acid; enzyme: glutamate dehydrogenase (GLUD1)
7. L-Aspartic acid + Oxoglutaric acid <=> Oxalacetic acid + L-Glutamic acid; enzyme: Aspartate aminotransferase, mitochondrial (GOT2)
8. Oxalacetic acid => Citric acid
9. Carbamoyl phosphate + Ornithine => Phosphate + Citrulline; enzyme: Ornithine carbamoyltransferase, mitochondrial (OTC)
10. Adenosine triphosphate + Citrulline + L-Aspartic acid => Adenosine monophosphate + Pyrophosphate + Argininosuccinic acid; enzyme: Argininosuccinate synthase (ASS1), argininosuccinate synthase
11. 2 Argininosuccinic acid => Fumaric acid + L-Arginine; enzyme: Argininosuccinate lyase (ASL), argininosuccinate lyase
12. L-Arginine + Water => Ornithine + Urea; enzyme: Arginase-1 (ARG1)

References:
PMID 12408190, PMID 6015896, PMID 12384776, PMID 23306800, PMID 12559843, PMID 9119391, PMID 1931970, PMID 15489334, PMID 10620514, PMID 12444921, PMID 14702039